Trehalose biosynthesis in Paraburkholderia franconis

Class: Glycan biosynthesis. Proteins placed by automatic annotation (unreviewed entries).

Member: alpha,alpha-trehalose-phosphate synthase (UDP-forming) (EC 2.4.1.15). Genes: otsA (GCT13_09060, A0A7X1N8R3), otsA (GCT13_31375, A0A7X1NG27), otsA (GCT13_11620, A0A7X1TFN2), otsA (GCT13_45135, A0A7X1TLN1)
  D-glucose 6-phosphate + UDP-alpha-D-glucose = alpha,alpha-trehalose 6-phosphate + UDP + H(+) [RHEA:18889]
Member: trehalose-phosphatase (EC 3.1.3.12). Genes: otsB (GCT13_09065, A0A7X1N802)
  alpha,alpha-trehalose 6-phosphate + H2O = alpha,alpha-trehalose + phosphate [RHEA:23420]
Other members. Genes: treZ (GCT13_13740, A0A7X1NAG2)
